# beta-Lactam resistance - Azospirillum argentinense
KEGG pathway aare01501
Organism: Azospirillum argentinense (Prokaryotes > Bacteria > Alphaproteobacteria > Azospirillum)
The steps and any description are KEGG's general ones. This genome's genes are matched to them by orthology.
Class: Human Diseases > Drug resistance: antimicrobial

[Interactions and regulation (reference wiring, genes placed by orthology)]
UDPMurNAc(oyl-L-Ala-D-gamma-Glu-L-Lys-D-Ala-D-Ala) inhibits D3093_23410 [ampR].
bla inhibits beta-Lactam antibiotics.
beta-Lactam antibiotics inhibits D3093_05915 [mrcA]/D3093_10645 [mrcA]/D3093_11825 [mrcA], mrdA, D3093_06380 [ftsI] and the complex of D3093_16215 [acrB]/D3093_29945 [acrB]/D3093_31840 [acrB] + D3093_31845 [acrA]/D3093_16210 [acrA]/D3093_29940 [acrA] + D3093_02535 [tolC]/D3093_15405 [tolC].
beta-Lactam antibiotics indirectly activates D3093_03560 [ampG] and D3093_10565 [oppB] group (D3093_10565 [oppB], D3093_10560 [oppC], D3093_10555 [oppF], D3093_24540 [oppF]).
D3093_10565 [oppB] group indirectly activates D3093_17280 [nagZ].
D3093_03560 [ampG] indirectly activates D3093_17280 [nagZ].
D3093_17280 [nagZ] indirectly inhibits D3093_23410 [ampR].

[Genes]
D3093_03560: MFS transporter [K08218]
D3093_17280: beta-N-acetylhexosaminidase [K01207; EC 3.2.1.52]
D3093_23410: LysR family transcriptional regulator [K17850]
D3093_10565: ABC transporter permease subunit [K15581]
D3093_10560: ABC transporter permease subunit [K15582]
D3093_10555: ATP-binding cassette domain-containing protein [K10823]
D3093_24540: ATP-binding cassette domain-containing protein [K10823]
bla (D3093_23405): class A beta-lactamase [K17836; EC 3.5.2.6]
D3093_31845: efflux RND transporter periplasmic adaptor subunit [K03585]
D3093_16210: efflux RND transporter periplasmic adaptor subunit [K03585]
D3093_29940: efflux RND transporter periplasmic adaptor subunit [K03585]
D3093_16215: efflux RND transporter permease subunit [K18138]
D3093_29945: efflux RND transporter permease subunit [K18138]
D3093_31840: multidrug efflux RND transporter permease subunit [K18138]
D3093_02535: hypothetical protein [K12340]
D3093_15405: TolC family protein [K12340]
D3093_05915: penicillin-binding protein 1A [K05366; EC 2.4.99.28, 3.4.16.4]
D3093_10645: PBP1A family penicillin-binding protein [K05366; EC 2.4.99.28, 3.4.16.4]
D3093_11825: penicillin-binding protein [K05366; EC 2.4.99.28, 3.4.16.4]
mrdA (D3093_00520): penicillin-binding protein 2 [K05515; EC 3.4.16.4]
D3093_06380: penicillin-binding protein 2 [K03587; EC 3.4.16.4]
